# Amino acid metabolism > degradation > gamma-aminobutyrate (GABA) > gamma-hydroxybutyrate formation > bifunctional gamma-hydroxybutyrate dehydrogenase and glyoxylate reductase

Organism: Tarenaya hassleriana
Source: MapMan bin assignment (PLAZA 5.0)

Genes assigned to this bin (1):
- THA.LOC104808825

Identifier: 4.2.2.3.1
Parent bin: Amino acid metabolism > degradation > gamma-aminobutyrate (GABA) > gamma-hydroxybutyrate formation
